# Protein modification > phosphorylation > TKL protein kinase superfamily > RLCK-VII receptor-like protein kinase families

Organism: Calamus simplicifolius
Source: MapMan bin assignment (PLAZA 5.0)

Protein modification > phosphorylation > TKL protein kinase superfamily > RLCK-VII receptor-like protein kinase families > receptor-like protein kinase (RLCK-VIIa) (43):
CALSI_Maker00040983, CALSI_Maker00022361, CALSI_Maker00016113, CALSI_Maker00047662, CALSI_Maker00018986, CALSI_Maker00034990, CALSI_Maker00032819, CALSI_Maker00038152, CALSI_Maker00038175, CALSI_Maker00007786, CALSI_Maker00016116, CALSI_Maker00030089, CALSI_Maker00001460, CALSI_Maker00038180, CALSI_Maker00038466, CALSI_Maker00029686, CALSI_Maker00010984, CALSI_Maker00024220, CALSI_Maker00047779, CALSI_Maker00041225, CALSI_Maker00030571, CALSI_Maker00024199, CALSI_Maker00039834, CALSI_Maker00015413, CALSI_Maker00002769,
CALSI_Maker00010981, CALSI_Maker00024708, CALSI_Maker00012273, CALSI_Maker00020786, CALSI_Maker00036970, CALSI_Maker00000931, CALSI_Maker00030722, CALSI_Maker00023210, CALSI_Maker00044117, CALSI_Maker00014842, CALSI_Maker00002193, CALSI_Maker00006087, CALSI_Maker00036957, CALSI_Maker00044770, CALSI_Maker00034895, CALSI_Maker00023294, CALSI_Maker00034878, CALSI_Maker00049694

Protein modification > phosphorylation > TKL protein kinase superfamily > RLCK-VII receptor-like protein kinase families > receptor-like protein kinase (RLCK-VIIb) (1):
CALSI_Maker00015926

Identifier: 18.4.1.37
Parent bin: Protein modification > phosphorylation > TKL protein kinase superfamily
Child terms with annotated genes: Protein modification > phosphorylation > TKL protein kinase superfamily > RLCK-VII receptor-like protein kinase families > receptor-like protein kinase (RLCK-VIIa) (43); Protein modification > phosphorylation > TKL protein kinase superfamily > RLCK-VII receptor-like protein kinase families > receptor-like protein kinase (RLCK-VIIb) (1)
